Multi-process regulation > G-protein-dependent signalling > heterotrimeric G-protein complex > non-canonical component alpha (XLG)
Chenopodium quinoa, MapMan bin assignment (PLAZA 5.0)

Identifier: 27.9.2.2
Parent bin: Multi-process regulation > G-protein-dependent signalling > heterotrimeric G-protein complex

Genes assigned to this bin (6):
- LOC110692713 (extra-large guanine nucleotide-binding protein 1-like)
- LOC110698536 (extra-large guanine nucleotide-binding protein 1-like)
- LOC110705013 (extra-large guanine nucleotide-binding protein 1-like)
- LOC110723363 (extra-large guanine nucleotide-binding protein 1-like)
- LOC110730090 (extra-large guanine nucleotide-binding protein 3-like)
- LOC110732632 (extra-large guanine nucleotide-binding protein 3-like)
